Pathway: Homologous recombination - Penicillium oxalicum
KEGG pathway pou03440
Organism: Penicillium oxalicum (Eukaryotes > Fungi > Ascomycetes > Eurotiomycetes)
Derived from the reference map by orthology, which does not show that the pathway is active here.
Only part of this genome's gene assignments is listed here.
Class: Genetic Information Processing > Replication and repair

Homologous recombination (HR) is essential for the accurate repair of DNA double-strand breaks (DSBs), potentially lethal lesions. HR takes place in the late S-G2 phase of the cell cycle and involves the generation of a single-stranded region of DNA, followed by strand invasion, formation of a Holliday junction, DNA synthesis using the intact strand as a template, branch migration and resolution. It is investigated that RecA/Rad51 family proteins play a central role. The breast cancer susceptibility protein Brca2 and the RecQ helicase BLM (Bloom syndrome mutated) are tumor suppressors that maintain genome integrity, at least in part, through HR.

Interactions and regulation (reference wiring, genes placed by orthology):
POX_a01356 [RAD50] binds POX_d04852 [MRE11].

Genes:
POX_a00101: DNA replication licensing factor mcm5 [K02209; EC 5.6.2.3]
POX_f07905: DNA replication licensing factor MCM7 [K02210; EC 5.6.2.3]
POX_f08430: DNA replication licensing factor mcm4 [K02212; EC 5.6.2.3]
POX_a01816: hypothetical protein [K02216; EC 2.7.11.1]
POX_d05015: DNA polymerase delta catalytic subunit [K02327; EC 2.7.7.7]
POX_b02317: hypothetical protein [K02328]
POX_g08597: DNA replication licensing factor mcm2 [K02540; EC 5.6.2.3]
POX_e06871: DNA replication licensing factor mcm3 [K02541; EC 5.6.2.3]
POX_d05185: DNA replication licensing factor mcm6 [K02542; EC 5.6.2.3]
POX_a01357: hypothetical protein [K02830; EC 3.1.11.2]
POX_b02559: DNA topoisomerase 3 [K03165; EC 5.6.2.1]
POX_d04899: hypothetical protein [K03505]
POX_b02588: hypothetical protein [K03657; EC 5.6.2.4]
POX_d05627: DNA repair protein rhp51 [K04482]
POX_d05387: Serine/threonine-protein kinase tel1 [K04728; EC 2.7.11.1]
POX_b02149: hypothetical protein [K06640; EC 2.7.11.1]
POX_h09603: DNA damage response protein kinase DUN1 [K06641; EC 2.7.11.1]
POX_d05913: hypothetical protein [K06662]
POX_h09575: Replication factor A protein 1 [K07466]
POX_d05278: putative MutL protein [K08734]
POX_b02355: DNA mismatch repair protein msh6 [K08737]
POX_b02883: Crossover junction endonuclease mus81 [K08991; EC 3.1.22.-]
POX_f07522: Ubiquitin-conjugating enzyme E2 N [K10580; EC 2.3.2.23]
POX_d05007: Postreplication repair E3 ubiquitin-protein ligase rad18 [K10627; EC 2.3.2.27]
POX_d04827: hypothetical protein [K10739]
POX_a01443: hypothetical protein [K10742; EC 5.6.2.3, 3.1.-.-]
POX_g08900: Exodeoxyribonuclease 1 [K10746; EC 3.1.-.-]
POX_f08441: DNA ligase 1 [K10747; EC 6.5.1.1, 6.5.1.6, 6.5.1.7]
POX_d04852: Double-strand break repair protein mus-23 [K10865]
POX_a01356: hypothetical protein [K10866; EC 3.6.-.-]
POX_h09497: DNA repair and recombination protein radC [K10873]
POX_a01784: DNA repair protein rhp54 [K10875; EC 5.6.2.-]
POX_c03870: DNA repair and recombination protein [K10877; EC 5.6.2.-]
POX_d05635: putative 26S proteasome complex subunit sem-1 [K10881]
POX_d05438: hypothetical protein [K10882; EC 3.1.22.-]
POX_a01133: Bloom syndrome protein [K10901; EC 5.6.2.4]
POX_c04086: hypothetical protein [K10958]
POX_f07943: hypothetical protein [K10994; EC 3.1.11.2]
POX_d04990: hypothetical protein [K11267]
POX_e07072: ATP-dependent DNA helicase mph1 [K14635; EC 5.6.2.4]
POX_a00491: Structure-specific endonuclease subunit slx1 [K15078; EC 3.6.1.-]
POX_d05461: ATP-dependent DNA helicase PIF1 [K15255; EC 5.6.2.3]
POX_b02837: hypothetical protein [K15338; EC 3.1.-.-]
POX_g08771: hypothetical protein [K15364]
POX_a01089: hypothetical protein [K22756; EC 2.3.2.-]
POX_a01738: Protein SAP1 [K22766; EC 5.6.2.-]
POX_f07558: hypothetical protein [K22803]
POX_g09141: hypothetical protein [K22804]
POX_g09240: hypothetical protein [K22817; EC 2.3.2.27]
POX_a00192: hypothetical protein [K22825]
